Tetracycline biosynthesis in Nocardia araoensis NBRC 100135
Subsystem of 1206722.4 (emmamglass/ProbioticsAndWomensHealth), a genome-scale metabolic model of Nocardia araoensis NBRC 100135. It holds 9 reactions and 8 genes.
The model file names no subsystems; reactions are grouped by the subsystem or pathway that their identifiers have in BiGG, VMH, KEGG or MetaCyc, so a group may be only a fragment of its pathway.
The model names genes by KEGG entries, such as kau:B6264_18540. These are probably homologs, not this organism's own genes.

1. R09192
   (1S,4aS,11R,12R,12aR)-3-carbamoyl-1-(dimethylazaniumyl)-4a,7,11,12-tetrahydroxy-11-methyl-4,5,6-trioxo-1,4,4a,5,6,11,12,12a-octahydrotetracen-2-olate + NADPH + H+ <-> Oxytetracycline + NADP  (cytosol)
   Genes: kau:B6264_18540

2. S-adenosyl-L-methionine:pretetramid C-methyltransferase, EC 2.1.1.-, 2.1.1.M31
   1,3,10,11,12-pentahydroxytetracene-2-carboxamide + S-Adenosyl-L-methionine -> S-Adenosyl-homocysteine + H+ + 6-Methylpretetramide  (cytosol)
   Genes: msa:Mycsm_04325

3. 6-methylpretetramide,NADPH:oxygen oxidoreductase (4-hydroxylating), EC 1.14.-.-, 1.14.13.232
   6-Methylpretetramide + NADPH + O2 + H+ -> 4-Hydroxy-6-methylpretetramide + H2O + NADP  (cytosol)
   Genes: kau:B6264_18485 or ag:AAZ78329 or sbh:SBI_06856

4. 4-hydroxy-6-methylpretetramide,NADPH:oxygen oxidoreductase(12a-hydroxylating), EC 1.14.-.-, 1.14.13.233
   NADPH + O2 + 4-Hydroxy-6-methylpretetramide -> 4-Dedimethylamino-4-oxo-anhydrotetracycline + H2O + NADP  (cytosol)
   Genes: kau:B6264_18580

5. R09190, EC 1.14.-.-
   2 NADPH + 2 O2 + H+ + 6-Methylpretetramide -> 2 H2O + 2 NADP + 4-Dedimethylamino-4-oxo-anhydrotetracycline  (cytosol)
   Genes: kau:B6264_18580

6. rxn07132, EC 1.1.1.-
   18-Carbamoyl-3,5,7,9,11,13,15,17-octaoxo-octadecanoyl-[acp] + NADH + H+ <-> 18-Carbamoyl-9-hydroxy-3,5,7,11,13,15,17-octaoxo-octadecanoyl-[acp] + NAD  (cytosol)
   Genes: msao:MYCSP_12660

7. anhydrochlortetracycline,NADPH:oxygen oxidoreductase (6-hydroxylating), EC 1.14.13.38
   Anhydro-7-chlorotetracycline + NADPH + O2 + H+ -> 5a,11a-Dehydro-7-chlorotetracycline + H2O + NADP  (cytosol)
   Genes: ag:AEI98657

8. anhydrotetracycline,NADPH:oxygen oxidoreductase (6-hydroxylating), EC 1.14.13.38
   Anhydrotetracycline + NADPH + O2 + H+ -> 12-Dehydrotetracycline + H2O + NADP  (cytosol)
   Genes: ag:AEI98657

9. rxn03758
   12-Dehydrotetracycline + NADPH + H+ <-> Tetracycline + NADP  (cytosol)
   Genes: kau:B6264_18540

Genes: kau:B6264_18485, ag:AAZ78329, sbh:SBI_06856, kau:B6264_18540, msa:Mycsm_04325, msao:MYCSP_12660, kau:B6264_18580, ag:AEI98657